FMN biosynthesis in Desulforamulus aeronauticus DSM 10349

Class: Cofactor biosynthesis. Proteins placed by automatic annotation (unreviewed entries).

Sub-pathway: FMN from riboflavin (ATP route)
Step 1 of 1: riboflavin kinase (EC 2.7.1.26); FAD synthase (EC 2.7.7.2). Genes: SAMN02745123_02610 (A0A1M6U6X5)
  riboflavin + ATP = FMN + ADP + H(+) [RHEA:14357]
  FMN + ATP + H(+) = FAD + diphosphate [RHEA:17237]
